A KEGG organism pathway
Organism: Acidipropionibacterium jensenii (Prokaryotes > Bacteria > Actinomycetota > Acidipropionibacterium)
Derived from the reference map by orthology, which does not show that the pathway is active here.
Only part of this genome's gene assignments is listed here.

Reactions:
* 2-Oxo-3-hydroxy-4-phosphobutanoate <=> O-Phospho-4-hydroxy-L-threonine. O-Phospho-4-hydroxy-L-threonine + 2-Oxoglutarate <=> 2-Oxo-3-hydroxy-4-phosphobutanoate + L-Glutamate (R05085, EC 2.6.1.52). Catalysed by phosphoserine aminotransferase: C0Z10_10100.
* D-Ribose 5-phosphate + D-Glyceraldehyde 3-phosphate + L-Glutamine => Pyridoxal phosphate. D-Ribose 5-phosphate + D-Glyceraldehyde 3-phosphate + L-Glutamine <=> Pyridoxal phosphate + L-Glutamate + 3 H2O + Orthophosphate (R10089, EC 4.3.3.6). Catalysed by pyridoxal 5'-phosphate synthase pdxS subunit: C0Z10_07430; pyridoxal 5'-phosphate synthase pdxT subunit: C0Z10_07425.
* O-Phospho-4-hydroxy-L-threonine => 4-Hydroxy-L-threonine. O-Phospho-4-hydroxy-L-threonine + H2O <=> 4-Hydroxy-L-threonine + Orthophosphate (R05086, EC 4.2.3.1). Catalysed by threonine synthase: C0Z10_06685.
* Pyridoxal => Pyridoxal phosphate. ATP + Pyridoxal <=> ADP + Pyridoxal phosphate (R00174, EC 2.7.1.35). Catalysed by pyridoxine kinase: C0Z10_03710, C0Z10_06080.
* Pyridoxine => Pyridoxine phosphate. ATP + Pyridoxine <=> ADP + Pyridoxine phosphate (R01909, EC 2.7.1.35). Catalysed by pyridoxine kinase: C0Z10_03710, C0Z10_06080.
* Pyridoxamine => Pyridoxamine phosphate. ATP + Pyridoxamine <=> ADP + Pyridoxamine phosphate (R02493, EC 2.7.1.35). Catalysed by pyridoxine kinase: C0Z10_03710, C0Z10_06080.

Name of this pathway: Vitamin B6 metabolism - Acidipropionibacterium jensenii
KEGG pathway aji00750
Class: Metabolism > Metabolism of cofactors and vitamins

Modules complete in this genome:
* Pyridoxal phosphate biosynthesis, R5P + glyceraldehyde-3P + glutamine => pyridoxal-P (M00916)
